Gut microbiome atlas model msp_1114: Nitrogen metabolism
Organism: Allisonella histaminiformans (metagenomic species pangenome msp_1114)
3 reactions.
The model file names no subsystems; reactions are grouped by the subsystem or pathway that their identifiers have in BiGG, VMH, KEGG or MetaCyc, so a group may be only a fragment of its pathway.

- 2 H2O + R-CN <=> NH3 + Carboxylic acid in the cytosol. Nitrile aminohydrolase (EC 3.5.5.1, 3.5.5.2, 3.5.5.5, 3.5.5.7), no gene assigned.
- ADP + Carbamoylphosphate => ATP + H+ + Carbamate in the cytosol. ATP:carbamate phosphotransferase (EC 2.7.2.2), no gene assigned.
- O2 + FMNH2 + Ethylnitronate => H2O + FMN + Acetaldehyde + Nitrite in the cytosol. ethylnitronate:oxygen 2-oxidoreductase (nitrite-forming) (EC 1.13.12.16), no gene assigned.